Isopentenyl diphosphate biosynthesis via DXP pathway in Microbacterium marinum

Class: Isoprenoid biosynthesis. Proteins placed by automatic annotation (unreviewed entries).

Sub-pathway: isopentenyl diphosphate from 1-deoxy-D-xylulose 5-phosphate
Step 1 of 6: 1-deoxy-D-xylulose-5-phosphate reductoisomerase (EC 1.1.1.267). Genes: dxr (BKA24_001192, A0A7W7BRU7)
  2-C-methyl-D-erythritol 4-phosphate + NADP(+) = 1-deoxy-D-xylulose 5-phosphate + NADPH + H(+) [RHEA:13717]
Step 3 of 6: 4-(cytidine 5'-diphospho)-2-C-methyl-D-erythritol kinase (EC 2.7.1.148). Genes: ispE (BKA24_001443, A0A7W7BQ27)
  4-CDP-2-C-methyl-D-erythritol + ATP = 4-CDP-2-C-methyl-D-erythritol 2-phosphate + ADP + H(+) [RHEA:18437]
Step 4 of 6: 2-C-methyl-D-erythritol 2,4-cyclodiphosphate synthase (EC 4.6.1.12); 2-C-methyl-D-erythritol 4-phosphate cytidylyltransferase (EC 2.7.7.60). Genes: ispDF (BKA24_002506, A0A7W7BS14)
  4-CDP-2-C-methyl-D-erythritol 2-phosphate = 2-C-methyl-D-erythritol 2,4-cyclic diphosphate + CMP [RHEA:23864]
  2-C-methyl-D-erythritol 4-phosphate + CTP + H(+) = 4-CDP-2-C-methyl-D-erythritol + diphosphate [RHEA:13429]
Step 5 of 6: (E)-4-hydroxy-3-methylbut-2-enyl-diphosphate synthase (flavodoxin) (EC 1.17.7.3). Genes: ispG (BKA24_001198, A0A7W7FKL3)
  (2E)-4-hydroxy-3-methylbut-2-enyl diphosphate + oxidized [flavodoxin] + H2O + 2 H(+) = 2-C-methyl-D-erythritol 2,4-cyclic diphosphate + reduced [flavodoxin] [RHEA:43604]
Step 6 of 6: 4-hydroxy-3-methylbut-2-enyl diphosphate reductase (EC 1.17.7.4). Genes: ispH (BKA24_001519, A0A7W7BQC1)
  isopentenyl diphosphate + 2 oxidized [2Fe-2S]-[ferredoxin] + H2O = (2E)-4-hydroxy-3-methylbut-2-enyl diphosphate + 2 reduced [2Fe-2S]-[ferredoxin] + 2 H(+) [RHEA:24488]
  dimethylallyl diphosphate + 2 oxidized [2Fe-2S]-[ferredoxin] + H2O = (2E)-4-hydroxy-3-methylbut-2-enyl diphosphate + 2 reduced [2Fe-2S]-[ferredoxin] + 2 H(+) [RHEA:24825]
